Regulon: Tp6g35920 targets
Species: Thellungiella parvula
Database: PlantRegMap
Method: promoter motif matches that lie in conserved elements or pass the FunTFBS conservation filter

Targets with a functional binding site (FunTFBS) (22):
Tp6g04120 Tp2g27870 Tp3g15850 Tp5g07940 Tp6g20390 Tp4g02790 Tp6g23040 Tp4g23060 Tp4g16920 Tp3g15390 Tp5g16560 Tp6g14080 Tp2g06540 Tp5g08950 Tp3g06870 Tp2g29900 Tp5g17130 Tp2g00960 Tp1g41400 Tp6g34100 Tp2g29030 Tp1g36740

Targets with a motif in a conserved element (80):
Tp1g01060, Tp1g01910, Tp1g02210, Tp1g05580, Tp1g14650, Tp1g19230, Tp1g20120, Tp1g22660, Tp1g36450, Tp2g07620, Tp2g10330, Tp2g20760, Tp2g21910, Tp2g24220, Tp2g25030, Tp2g27240, Tp2g29180, Tp3g00560, Tp3g07750, Tp3g09420, Tp3g10020, Tp3g13190, Tp3g14810, Tp3g16070, Tp3g30510,
Tp3g33480, Tp3g33490, Tp3g33910, Tp4g01770, Tp4g01870, Tp4g22250, Tp4g26350, Tp5g00540, Tp5g02370, Tp5g04660, Tp5g09230, Tp5g09290, Tp5g09300, Tp5g13790, Tp5g15670, Tp5g23700, Tp5g25370, Tp5g25680, Tp5g26380, Tp5g27240, Tp5g28180, Tp5g30690, Tp5g33320, Tp5g34220, Tp5g34520,
Tp6g00360, Tp6g00740, Tp6g01210, Tp6g03190, Tp6g06740, Tp6g11820, Tp6g21440, Tp6g21960, Tp6g25480, Tp6g26940, Tp6g29630, Tp6g32270, Tp6g32450, Tp6g32460, Tp6g37320, Tp6g38080, Tp6g38960, Tp6g40460, Tp7g01520, Tp7g02200, Tp7g20350, Tp7g21330, Tp7g22120, Tp7g22620, Tp7g23480,
Tp7g23830, Tp7g26760, Tp7g30200, Tp7g32950, Tp7g34040
